FMN biosynthesis in Eurypyga helias

Class: Cofactor biosynthesis. Proteins placed by automatic annotation (unreviewed entries).

Sub-pathway: FMN from riboflavin (ATP route)
Step 1 of 1: riboflavin kinase (EC 2.7.1.26). Genes: N326_03529 (A0A093IXP6)
  riboflavin + ATP = FMN + ADP + H(+) [RHEA:14357]

Not placed at a step:
Other members. Genes: N326_04275 (A0A093IP22)
